Organism: Streptomyces mutabilis. Proteins placed by automatic annotation (unreviewed entries).

Sub-pathway: 5-phospho-alpha-D-ribose 1-diphosphate from D-ribose 5-phosphate (route I)
Step 1 of 1: ribose-phosphate diphosphokinase (EC 2.7.6.1). Genes: prs (FM21_02850, A0A086N1T7)
  D-ribose 5-phosphate + ATP = 5-phospho-alpha-D-ribose 1-diphosphate + AMP + H(+) [RHEA:15609]

Pathway: 5-phospho-alpha-D-ribose 1-diphosphate biosynthesis (metabolic intermediate biosynthesis) in Streptomyces mutabilis.
